One subsystem of EMBL GEMs Eubacterium coprostanoligenes ATCC 51222, a genome-scale metabolic model of Eubacterium coprostanoligenes ATCC 51222: 4 reactions and 3 genes.
The model file names no subsystems; reactions are grouped by the subsystem or pathway that their identifiers have in BiGG, VMH, KEGG or MetaCyc, so a group may be only a fragment of its pathway.

1. Galactose 1 phosphate uridylyltransferase, EC 2.7.7.64
   Alpha-D-Galactose 1-phosphate + H+ + UTP ⇌ Diphosphate + UDPgalactose  (cytosol)
   Genes: WP_078767893.1

2. Raffinose galactohydrolase, EC 3.2.1.22
   H2O + Raffinose → D-Galactose + Sucrose  (cytosol)
   Genes: WP_078767563.1

3. Beta-glucuronidase (tryptophanyl)
   H2O + Tryptophanyl-beta-D-glucuronide → D-Glucuronate + H+ + L-Tryptophan  (cytosol)
   Genes: WP_078768301.1

4. Glucuronosyltransferase (tryptophanyl)
   L-Tryptophan + UDP-D-glucuronate ⇌ UDP + Tryptophanyl-beta-D-glucuronide  (cytosol)

Subsystem: Galactose metabolism